Biotin metabolism - Leopardus geoffroyi (Geoffroy's cat)
KEGG pathway lgf00780
Organism: Leopardus geoffroyi (Geoffroy's cat) (Eukaryotes > Animals > Mammals > Carnivora)
The steps and any description are KEGG's general ones. This genome's genes are matched to them by orthology.
Class: Metabolism > Metabolism of cofactors and vitamins

Reactions
  Malonyl-[acp] methyl ester => 3-Ketoglutaryl-[acp] methyl ester. Malonyl-[acp] methyl ester + Malonyl-[acyl-carrier protein] <=> 3-Ketoglutaryl-[acp] methyl ester + CO2 + Acyl-carrier protein (R10115, EC 2.3.1.179). Catalysed by 3-oxoacyl-[acyl-carrier-protein] synthase II: OXSM (123575708).
  Glutaryl-[acp] methyl ester => 3-Ketopimeloyl-[acp] methyl ester. Glutaryl-[acp] methyl ester + Malonyl-[acyl-carrier protein] <=> 3-Ketopimeloyl-[acp] methyl ester + CO2 + Acyl-carrier protein (R10119, EC 2.3.1.179). Catalysed by 3-oxoacyl-[acyl-carrier-protein] synthase II: OXSM.
  Biotin => Biotinyl-5'-AMP. ATP + Biotin <=> Diphosphate + Biotinyl-5'-AMP (R01074, EC 6.3.4.10, 6.3.4.11, 6.3.4.15, 6.3.4.9). Catalysed by biotin---protein ligase: HLCS (123610592).
  Biotinyl-5'-AMP => Holo-[carboxylase]. Biotinyl-5'-AMP + Apo-[carboxylase] <=> AMP + Holo-[carboxylase] (R05145, EC 6.3.4.10, 6.3.4.11, 6.3.4.15, 6.3.4.9). Catalysed by biotin---protein ligase: HLCS.
  Biocytin => L-Lysine + Biotin. Biocytin + H2O <=> Biotin + L-Lysine (R01077, EC 3.5.1.12). Catalysed by biotinidase: BTD (123611589).
